Tetrahydrofolate biosynthesis in Gimesia benthica

Class: Cofactor biosynthesis. Proteins placed by automatic annotation (unreviewed entries).

Sub-pathway: 2-amino-4-hydroxy-6-hydroxymethyl-7,8-dihydropteridine diphosphate from 7,8-dihydroneopterin triphosphate
Step 3 of 4: dihydroneopterin aldolase (EC 4.1.2.25). Genes: folB (F1728_00630, A0A6I6A6U0)
  7,8-dihydroneopterin = 6-hydroxymethyl-7,8-dihydropterin + glycolaldehyde [RHEA:10540]

Not placed at a step:
Other members. Genes: folK (F1728_00625, A0A6I6A828), folK (F1728_23445, A0A6I6AH85)
